Butanoate metabolism in Merdibacter massiliensis Marseille P3254
Subsystem of AGORA2 Merdibacter massiliensis Marseille P3254, a genome-scale metabolic model of Merdibacter massiliensis Marseille P3254, version 2.01. It holds 4 reactions and 3 genes.
Reactions are grouped by the subsystem they have in other AGORA2 strains.

1. Acetyl-CoA:acetoacetyl-CoA transferase, reversible, EC 2.8.3.8
   Acetoacetyl-CoA + Acetate <=> Acetoacetate + Acetyl-CoA  (cytoplasm)
   Genes: unknown gene and BQ9859_RS04790

2. Acetyl-CoA:butyrate-CoA transferase, reversible, EC 2.8.3.8
   Acetate + Butanoyl-CoA <=> Acetyl-CoA + Butyrate  (cytoplasm)
   Genes: unknown gene and BQ9859_RS04790

3. acyl-CoA dehydrogenase (butanoyl-CoA), EC 1.3.8.1
   crotonoyl-CoA(4-) + proton + Nicotinamide adenine dinucleotide - reduced <=> Butanoyl-CoA + Nicotinamide adenine dinucleotide  (cytoplasm)
   Genes: BQ9859_RS04815

4. acetoacetyl-CoA reductase reversible
   Acetoacetyl-CoA + proton + Nicotinamide adenine dinucleotide phosphate - reduced => (S)-3-hydroxybutanoyl-CoA(4-) + Nicotinamide adenine dinucleotide phosphate  (cytoplasm)
   Genes: BQ9859_RS04800

Genes: BQ9859_RS04790, BQ9859_RS04815, BQ9859_RS04800